Striated Muscle Contraction

Organism: Bos taurus
Source: Reactome R-BTA-390522; GO: muscle filament sliding (GO:0030049)

Inferred computationally, by protein orthology, from the curated human pathway; names of forms and residue numbers follow that pathway's proteins.

PMID: 15173217, 13175187, 13165697, 15173218

Part of: Muscle contraction

Steps in order:

1. Calcium Binds Troponin-C
Inputs: Inactive Sarcomere Protein Complex + 4 Ca2+
Outputs: Calcium Bound Sarcomere Protein Complex
Location: cytosol
Where:
  Inactive Sarcomere Protein Complex = complex of Z Disk Complex, Thin Filament, Myosin Complex, M Disk Complex
  Z Disk Complex = complex of TCAP, DES, Ghost homologue of TTN, Alpha-actinin, VIM
  Alpha-actinin = any of ACTN2, ACTN3
  Thin Filament = complex of alpha Actin Chain, Tropomodulin, NEB, Tropomyosin, Troponin Complex, DMD
  Tropomodulin = any of TMOD1, TMOD2, TMOD4, TMOD3
  Tropomyosin = any of TPM1, TPM3, TPM2
  Troponin Complex = complex of Troponin I, Troponin C, Troponin T
  Troponin I = any of TNNI2, TNNI1
  Troponin C = any of TNNC2, TNNC1
  Troponin T = any of G3N264, TNNT3, TNNT1
  Myosin Complex = complex of 2 Myosin heavy chain, 4 Myosin Light Chain
  Myosin heavy chain = any of MYH3, MYH6, MYH8
  Myosin Light Chain = any of MYL1, A0A3Q1M165, MYL4, MYL2
  M Disk Complex = complex of Ghost homologue of TTN, Myosin-binding protein C
  Myosin-binding protein C = any of A0A3Q1M4Y0, A0A3Q1LQC6, MYBPC1
  Calcium Bound Sarcomere Protein Complex = complex of Z Disk Complex, Thin Filament With Troponin Bound Calcium, Myosin Complex, M Disk Complex
  Thin Filament With Troponin Bound Calcium = complex of alpha Actin Chain, Tropomodulin, Calcium:Troponin Complex, NEB, Tropomyosin, DMD
  Calcium:Troponin Complex = complex of Troponin I, Troponin C:Calcium Complex, Troponin T
  Troponin C:Calcium Complex = complex of Troponin C, 4 Ca2+
PMID: 10747208
Followed by: step 2

2. Myosin Binds ATP
Inputs: 2 ATP + Calcium Bound Sarcomere Protein Complex
Outputs: ATP:Calcium Bound Sarcomere Protein Complex
Location: cytosol
Where:
  ATP:Calcium Bound Sarcomere Protein Complex = complex of Z Disk Complex, Thin Filament With Troponin Bound Calcium, ATP Bound Myosin Complex, M Disk Complex
  ATP Bound Myosin Complex = complex of 2 Myosin heavy chain, 2 ATP, 4 Myosin Light Chain
PMID: 10747208
Followed by: step 3

3. ATP Hydrolysis By Myosin
Inputs: ATP:Calcium Bound Sarcomere Protein Complex
Outputs: 2 Pi + ADP:Calcium Bound Sarcomere Protein Complex
Location: cytosol
Catalysed by: Myosin Complex, myosin phosphatase activity (active unit: Myosin heavy chain) (EC 3.1.3.16)
Where:
  ADP:Calcium Bound Sarcomere Protein Complex = complex of Z Disk Complex, Thin Filament With Troponin Bound Calcium, ADP Bound Myosin Complex, M Disk Complex
  ADP Bound Myosin Complex = complex of 2 ADP, 2 Myosin heavy chain, 4 Myosin Light Chain
PMID: 10747208
Followed by: step 4

4. Release Of ADP From Myosin
Inputs: ADP:Calcium Bound Sarcomere Protein Complex
Outputs: 2 ADP + Calcium Bound Sarcomere Protein Complex
Location: cytosol
PMID: 10747208
Followed by: step 2

Genes (31): A0A3Q1LQC6, A0A3Q1M165, A0A3Q1M4Y0, ACTN2, ACTN3, DES, DMD, G3N264, MYBPC1, MYH3, MYH6, MYH8, MYL1, MYL2, MYL4, NEB, TCAP, TMOD1, TMOD2, TMOD3, TMOD4, TNNC1, TNNC2, TNNI1, TNNI2, TNNT1, TNNT3, TPM1, TPM2, TPM3, VIM